Nucleotide excision repair - Phycisphaera mikurensis
KEGG pathway phm03420
Organism: Phycisphaera mikurensis (Prokaryotes > Bacteria > Planctomycetota > Phycisphaera)
Projected from a reference pathway through KEGG orthologs, so not all of it need apply to this organism.
Class: Genetic Information Processing > Replication and repair

Genes:
- mfd (PSMK_23320): transcription-repair-coupling factor [K03723; EC 5.6.2.4]
- mfd (PSMK_30450): putative transcription-repair-coupling factor [K03723; EC 5.6.2.4]
- uvrA (PSMK_29200): UvrABC system protein A [K03701]
- uvrB (PSMK_19170): UvrABC system protein B [K03702]
- uvrC (PSMK_29910): putative UvrABC system protein C [K03703]
- pcrA (PSMK_16820): ATP-dependent DNA helicase PcrA [K03657; EC 5.6.2.4]
- polA (PSMK_07250): DNA polymerase I [K02335; EC 2.7.7.7]
- ligA (PSMK_26900): DNA ligase [K01972; EC 6.5.1.2]
